MapMan bin: Cell cycle organisation > DNA replication > telomere replication > telomere integrity maintenance complex > component STN1
Species: Pisum sativum
Database: MapMan bin assignment (PLAZA 5.0)
Identifier: 13.2.5.2.1
Parent bin: Cell cycle organisation > DNA replication > telomere replication > telomere integrity maintenance complex

Genes assigned to this bin (2):
- Psat6g050280
- Psat6g025560
